Organism: Coffea canephora
Source: MapMan bin assignment (PLAZA 5.0)

Genes assigned to this bin (4):
Cc01_g06110, Cc01_g06160, Cc01_g06180, Cc01_g11370

MapMan bin: Cell cycle organisation > mitosis and meiosis > metaphase to anaphase transition > Anaphase-Promoting Complex/Cyclosome (APC/C)-dependent ubiquitination > E2 ubiquitin-conjugating protein
Identifier: 13.3.3.1.2
Parent bin: Cell cycle organisation > mitosis and meiosis > metaphase to anaphase transition > Anaphase-Promoting Complex/Cyclosome (APC/C)-dependent ubiquitination
